Organism: Variovorax gossypii. Proteins placed by automatic annotation (unreviewed entries).

Sub-pathway: 1-deoxy-D-xylulose 5-phosphate from D-glyceraldehyde 3-phosphate and pyruvate
Step 1 of 1: 1-deoxy-D-xylulose-5-phosphate synthase (EC 2.2.1.7). Genes: dxs (EJP69_13850, A0A431TP22)
  D-glyceraldehyde 3-phosphate + pyruvate + H(+) = 1-deoxy-D-xylulose 5-phosphate + CO2 [RHEA:12605]

Pathway: 1-deoxy-D-xylulose 5-phosphate biosynthesis (metabolic intermediate biosynthesis) in Variovorax gossypii.
